Ligand: Jag2
Organism: Rattus norvegicus
Protein name: Protein jagged-2 (Fragment)

Receptors in cell-cell communication lists:
Notch1 (Neurogenic locus notch homolog protein 1): listed by ConnectomeDB2025; inferred from the human pair; PMID 11006133, 32820046
Notch2 (Neurogenic locus notch homolog protein 2): listed by ConnectomeDB2025; inferred from the human pair; PMID 10958687, 32820046
Notch3 (Neurogenic locus notch homolog protein 3): listed by ConnectomeDB2025; inferred from the human pair; PMID 11006133, 18182388